Pathway: RNA polymerase - Mycolicibacterium brumae
KEGG pathway mbrm03020
Organism: Mycolicibacterium brumae (Prokaryotes > Bacteria > Actinomycetota > Mycolicibacterium)
Genes are placed on KEGG's reference pathway by orthology. The organism may not use every step.
Only part of this genome's gene assignments is listed here.
Class: Genetic Information Processing > Transcription

## Genes
rpoZ (L2Z93_002193): DNA-directed RNA polymerase subunit omega [K03060; EC 2.7.7.6]
